Organism: Pantoea vagans. Proteins placed by automatic annotation (unreviewed entries).

Sub-pathway: dimethylallyl diphosphate from (2E)-4-hydroxy-3-methylbutenyl diphosphate
Step 1 of 1: 4-hydroxy-3-methylbut-2-enyl diphosphate reductase (EC 1.17.7.4). Genes: ispH (LK04_15570, A0A0U3BXT4)
  isopentenyl diphosphate + 2 oxidized [2Fe-2S]-[ferredoxin] + H2O = (2E)-4-hydroxy-3-methylbut-2-enyl diphosphate + 2 reduced [2Fe-2S]-[ferredoxin] + 2 H(+) [RHEA:24488]
  dimethylallyl diphosphate + 2 oxidized [2Fe-2S]-[ferredoxin] + H2O = (2E)-4-hydroxy-3-methylbut-2-enyl diphosphate + 2 reduced [2Fe-2S]-[ferredoxin] + 2 H(+) [RHEA:24825]

Sub-pathway: dimethylallyl diphosphate from isopentenyl diphosphate
Step 1 of 1: isopentenyl-diphosphate Delta-isomerase (EC 5.3.3.2). Genes: idi (LK04_12655, A0A0U3T593)
  isopentenyl diphosphate = dimethylallyl diphosphate [RHEA:23284]

Pathway: dimethylallyl diphosphate biosynthesis (isoprenoid biosynthesis) in Pantoea vagans.
